# Biotin metabolism - Methylomonas montana
KEGG pathway mmot00780
Organism: Methylomonas montana (Prokaryotes > Bacteria > other Gammaproteobacteria > Methylomonas)
Genes are placed on KEGG's reference pathway by orthology. The organism may not use every step.
Class: Metabolism > Metabolism of cofactors and vitamins

## Biotin biosynthesis, pimeloyl-ACP/CoA => biotin (module M00123, complete in this genome)
1. Pimeloyl-[acyl-carrier protein] => 8-Amino-7-oxononanoate. Pimeloyl-[acyl-carrier protein] + L-Alanine <=> 8-Amino-7-oxononanoate + Acyl-carrier protein + CO2 (R10124, EC 2.3.1.47). Catalysed by 8-amino-7-oxononanoate synthase: bioF (QZJ86_12505).
2. New starting compound: Pimeloyl-CoA => 8-Amino-7-oxononanoate. Pimeloyl-CoA + L-Alanine <=> 8-Amino-7-oxononanoate + CoA + CO2 (R03210, EC 2.3.1.47). Catalysed by 8-amino-7-oxononanoate synthase: bioF.
3. 8-Amino-7-oxononanoate => 7,8-Diaminononanoate. S-Adenosyl-L-methionine + 8-Amino-7-oxononanoate <=> S-Adenosyl-4-methylthio-2-oxobutanoate + 7,8-Diaminononanoate (R03231, EC 2.6.1.62). Catalysed by adenosylmethionine---8-amino-7-oxononanoate aminotransferase: QZJ86_03055.
4. 7,8-Diaminononanoate => Dethiobiotin. ATP + 7,8-Diaminononanoate + CO2 <=> ADP + Orthophosphate + Dethiobiotin (R03182, EC 6.3.3.3). Catalysed by dethiobiotin synthetase: bioD (QZJ86_12490).
5. Dethiobiotin => Biotin. Dethiobiotin + Sulfur donor + 2 S-Adenosyl-L-methionine + 2 e- + 2 H+ <=> Biotin + 2 L-Methionine + 2 5'-Deoxyadenosine (R01078, EC 2.8.1.6). Catalysed by biotin synthase: bioB (QZJ86_12510).

## Pimeloyl-ACP biosynthesis, BioC-BioH pathway, malonyl-ACP => pimeloyl-ACP (module M00572, partly present)
1. Malonyl-[acyl-carrier protein] => Malonyl-[acp] methyl ester. S-Adenosyl-L-methionine + Malonyl-[acyl-carrier protein] <=> S-Adenosyl-L-homocysteine + Malonyl-[acp] methyl ester (R09543, EC 2.1.1.197). Catalysed by malonyl-CoA O-methyltransferase: bioC (QZJ86_12495).
2. Malonyl-[acp] methyl ester => 3-Ketoglutaryl-[acp] methyl ester. Malonyl-[acp] methyl ester + Malonyl-[acyl-carrier protein] <=> 3-Ketoglutaryl-[acp] methyl ester + CO2 + Acyl-carrier protein (R10115, EC 2.3.1.179, 2.3.1.41). Catalysed by 3-oxoacyl-[acyl-carrier-protein] synthase I: QZJ86_10500, QZJ86_10625, fabB (QZJ86_12975); 3-oxoacyl-[acyl-carrier-protein] synthase II: fabF (QZJ86_06405), QZJ86_10515.
3. 3-Ketoglutaryl-[acp] methyl ester => 3-Hydroxyglutaryl-[acp] methyl ester. 3-Ketoglutaryl-[acp] methyl ester + NADPH + H+ <=> 3-Hydroxyglutaryl-[acp] methyl ester + NADP+ (R10116, EC 1.1.1.100). Catalysed by 3-oxoacyl-[acyl-carrier protein] reductase: fabG (QZJ86_10510), fabG (QZJ86_14225).
4. 3-Hydroxyglutaryl-[acp] methyl ester => Enoylglutaryl-[acp] methyl ester. 3-Hydroxyglutaryl-[acp] methyl ester <=> Enoylglutaryl-[acp] methyl ester + H2O (R10117, EC 4.2.1.59). Catalysed by 3-hydroxyacyl-[acyl-carrier-protein] dehydratase: fabZ (QZJ86_07885).
5. Enoylglutaryl-[acp] methyl ester => Glutaryl-[acp] methyl ester. Reaction R10118. No gene is listed for this step.
6. Glutaryl-[acp] methyl ester => 3-Ketopimeloyl-[acp] methyl ester. Glutaryl-[acp] methyl ester + Malonyl-[acyl-carrier protein] <=> 3-Ketopimeloyl-[acp] methyl ester + CO2 + Acyl-carrier protein (R10119, EC 2.3.1.179, 2.3.1.41). Catalysed by 3-oxoacyl-[acyl-carrier-protein] synthase I: QZJ86_10500, QZJ86_10625, fabB; 3-oxoacyl-[acyl-carrier-protein] synthase II: fabF, QZJ86_10515.
7. 3-Ketopimeloyl-[acp] methyl ester => 3-Hydroxypimeloyl-[acp] methyl ester. 3-Ketopimeloyl-[acp] methyl ester + NADPH + H+ <=> 3-Hydroxypimeloyl-[acp] methyl ester + NADP+ (R10120, EC 1.1.1.100). Catalysed by 3-oxoacyl-[acyl-carrier protein] reductase: fabG.
8. 3-Hydroxypimeloyl-[acp] methyl ester => Enoylpimeloyl-[acp] methyl ester. 3-Hydroxypimeloyl-[acp] methyl ester <=> Enoylpimeloyl-[acp] methyl ester + H2O (R10121, EC 4.2.1.59). Catalysed by 3-hydroxyacyl-[acyl-carrier-protein] dehydratase: fabZ.
9. Enoylpimeloyl-[acp] methyl ester => Pimeloyl-[acyl-carrier protein] methyl ester. Reaction R10122. No gene is listed for this step.
10. Pimeloyl-[acyl-carrier protein] methyl ester => Pimeloyl-[acyl-carrier protein]. Pimeloyl-[acyl-carrier protein] methyl ester + H2O <=> Pimeloyl-[acyl-carrier protein] + Methanol (R09725, EC 3.1.1.85). Catalysed by pimeloyl-[acyl-carrier protein] methyl ester esterase: bioH (QZJ86_12500).

## Further reactions
  8-Amino-7-(carboxyamino)nonanoate => Dethiobiotin. 8-Amino-7-(carboxyamino)nonanoate + ATP <=> Dethiobiotin + ADP + Orthophosphate (R12934, EC 6.3.3.3). Catalysed by dethiobiotin synthetase: bioD.
  Biotin => Biotinyl-5'-AMP. ATP + Biotin <=> Diphosphate + Biotinyl-5'-AMP (R01074, EC 6.3.4.15). Catalysed by BirA family transcriptional regulator, biotin operon repressor / biotin---[acetyl-CoA-carboxylase] ligase: birA (QZJ86_13345).
  Biotinyl-5'-AMP => Holo-[carboxylase]. Biotinyl-5'-AMP + Apo-[carboxylase] <=> AMP + Holo-[carboxylase] (R05145, EC 6.3.4.15). Catalysed by BirA family transcriptional regulator, biotin operon repressor / biotin---[acetyl-CoA-carboxylase] ligase: birA.

## Modules complete in this genome
  Biotin biosynthesis, pimeloyl-ACP/CoA => biotin (M00123)
